A KEGG organism pathway
Organism: Meriones unguiculatus (Mongolian gerbil) (Eukaryotes > Animals > Mammals > Rodents)
Genes are placed on KEGG's reference pathway by orthology. The organism may not use every step.

Genes
Dctn1 (110559338): dynactin subunit 1 isoform X1 [K04648]
Actg1 (110548804): actin, cytoplasmic 2 [K05692]
Actb (110558188): actin, cytoplasmic 1 [K05692]
Myl1 (110560011): myosin light chain 1 [K05738]
Tnnc1 (110547593): troponin C, slow skeletal and cardiac muscles [K05865]
Tuba8 (110546048): tubulin alpha-8 chain [K07374]
110547396: tubulin alpha-1B chain [K07374]
110547423: tubulin alpha-1C chain [K07374]
110548597: tubulin alpha-3 chain [K07374]
Tubal3 (110560703): tubulin alpha chain-like 3 isoform X1 [K07374]
110566956: tubulin alpha-4A chain isoform X1 [K07374]
132654295: tubulin alpha-3 chain [K07374]
132655748: tubulin alpha-1A chain [K07374]
110540284: tubulin beta [K07375]
Tubb6 (110540436): tubulin beta-6 chain [K07375]
Tubb2a (110544926): tubulin beta-2A chain [K07375]
Tubb3 (110545240): tubulin beta-3 chain [K07375]
Tubb4a (110546263): tubulin beta-4A chain [K07375]
Tubb1 (110556819): tubulin beta-1 chain isoform X1 [K07375]
Tubb4b (110557020): tubulin beta-4B chain [K07375]
Tubb (110557133): tubulin beta chain [K07375]
Myo3a (110539327): myosin-IIIa [K08834; EC 2.7.11.1]
110554253: tropomyosin 3 [K09290]
Myl2 (110545344): myosin regulatory light chain 2, ventricular/cardiac muscle isoform [K10351]
Myh14 (110546789): myosin heavy chain 9/10/11/14 [K10352]
Myh9 (110548453): myosin heavy chain 9/10/11/14 [K10352]
Myh10 (110551729): myosin heavy chain 9/10/11/14 [K10352]
Myh11 (110561237): myosin heavy chain 9/10/11/14 [K10352]
Acta1 (110556378): actin, alpha skeletal muscle [K10354]
Myo1d (110545072): unconventional myosin-Id isoform X1 [K10356]
Myo1c (110547112): unconventional myosin-Ic isoform X1 [K10356]
Myo1h (110547273): unconventional myosin-Ih [K10356]
Myo1b (110552017): unconventional myosin-Ib isoform X1 [K10356]
Myo1g (110555171): unconventional myosin-Ig isoform X1 [K10356]
Myo1f (110558118): unconventional myosin-If isoform X1 [K10356]
Myo1e (110560852): unconventional myosin-Ie [K10356]
Myo1a (110561602): unconventional myosin-Ia [K10356]
Myo5a (110545475): unconventional myosin-Va isoform X1 [K10357]
Myo5c (110545476): unconventional myosin-Vc isoform X1 [K10357]
Myo5b (110550726): unconventional myosin-Vb isoform X1 [K10357]
Myo6 (110564799): unconventional myosin-VI isoform X1 [K10358]
Myo7a (110547310): unconventional myosin-VIIa isoform X3 [K10359]
Myo9a (110551158): unconventional myosin-IXa isoform X1 [K10360]
Myo9b (110563526): unconventional myosin-IXb isoform X1 [K10360]
Myo15b (110548126): myosin XV [K10361]
Myo15a (110549997): myosin XV [K10361]
Myo18a (110544976): unconventional myosin-XVIIIa isoform X1 [K10362]
Myo18b (110554000): unconventional myosin-XVIIIb [K10362]
Capza1 (110547002): F-actin-capping protein subunit alpha-1 [K10364]
Capza3 (110555433): F-actin-capping protein subunit alpha-3 [K10364]
Capza2 (110558704): F-actin-capping protein subunit alpha-2 [K10364]
Capzb (110560496): F-actin-capping protein subunit beta isoform X1 [K10365]
Tnni1 (110548428): troponin I, slow skeletal muscle [K10371]
Tnnt1 (110561062): troponin T, slow skeletal muscle [K10372]
Tpm1 (110549287): tropomyosin alpha-1 chain isoform X1 [K10373]
Tpm2 (110561894): tropomyosin 2 [K10374]
Tpm4 (110558745): tropomyosin 4 [K10375]
110550876: tubulin gamma [K10389]
Tubg2 (110550879): tubulin gamma [K10389]
Tubd1 (110553740): tubulin delta [K10390]
Tube1 (110563176): tubulin epsilon [K10391]
Kif1a (110545736): kinesin family member 1 [K10392]
Kif1b (110548134): kinesin family member 1 [K10392]
Kif1c (110557318): kinesin family member 1 [K10392]
Kif2c (110546524): kinesin family member 2/24 [K10393]
Kif24 (110547124): kinesin family member 2/24 [K10393]
Kif2a (110563943): kinesin family member 2/24 [K10393]
Kif2b (110566200): kinesin family member 2/24 [K10393]
Kif3a (110548765): kinesin-like protein KIF3A isoform X1 [K10394]
110558367: kinesin family member 4 [K10395]
Kif4a (110564270): kinesin family member 4 [K10395]
Kif5b (110541972): kinesin-1 heavy chain [K10396; EC 5.6.1.3]
Kif5c (110558877): kinesin heavy chain [K10396; EC 5.6.1.3]
Kif5a (110561398): kinesin heavy chain [K10396; EC 5.6.1.3]
Kif6 (110548168): kinesin family member 6/9 [K10397]
Kif9 (110554984): kinesin family member 6/9 [K10397]
Kif11 (110545266): kinesin family member 11 [K10398]
Kif12 (110556310): kinesin family member 12 [K10399]
Kif15 (110563931): kinesin family member 15 [K10400]
Kif18a (110560803): kinesin family member 18A [K10401]
Kif20a (110558469): kinesin-like protein KIF20A [K10402]
Kif20b (110566439): kinesin-like protein KIF20B isoform X1 [K10402]
Kif22 (110547947): kinesin family member 22 [K10403]
Kif26a (110540230): kinesin family member 26 [K10404]
Kif26b (110557575): kinesin family member 26 [K10404]
Kifc1 (110543548): kinesin family member C1 (minus-end-directed kinesin ATPase) [K10405; EC 5.6.1.4]
Kifc3 (110551184): kinesin family member C2/C3 [K10406]
Kifc2 (110562314): kinesin family member C2/C3 [K10406]
Klc4 (110550346): kinesin light chain 4 [K10407]
Klc3 (110551505): kinesin light chain 3 isoform X1 [K10407]
Klc2 (110556479): kinesin light chain 2 [K10407]
Klc1 (110560172): kinesin light chain 1 isoform X1 [K10407]
Dnah1 (110547569): dynein axonemal heavy chain [K10408]
Dnah3 (110547845): dynein axonemal heavy chain [K10408]
110549932: dynein axonemal heavy chain [K10408]
Dnah5 (110550518): dynein axonemal heavy chain [K10408]
Dnah11 (110551804): dynein axonemal heavy chain [K10408]
Dnah9 (110552224): dynein axonemal heavy chain [K10408]
Dnah10 (110552675): dynein axonemal heavy chain [K10408]
Dnah2 (110555103): dynein axonemal heavy chain [K10408]
Dnah8 (110557783): dynein axonemal heavy chain [K10408]
Dnah6 (110557834): dynein axonemal heavy chain [K10408]
Dnah7 (110565240): dynein axonemal heavy chain [K10408]
Dnah12 (110566350): dynein axonemal heavy chain [K10408]
Dnai1 (110547115): dynein axonemal intermediate chain 1 [K10409]
Dnali1 (110539950): dynein axonemal light intermediate chain 1 [K10410]
Dnal1 (110563087): dynein axonemal light chain 1 [K10411]
Dnal4 (110557809): dynein axonemal light chain 4 [K10412]
Dync1h1 (110553239): cytoplasmic dynein 1 heavy chain 1 [K10413]
Dync2h1 (110558093): cytoplasmic dynein 2 heavy chain 1 isoform X1 [K10414]
Dync1i1 (110549277): cytoplasmic dynein 1 intermediate chain 1 isoform X1 [K10415]
Dync1i2 (110549832): cytoplasmic dynein 1 intermediate chain 2 isoform X3 [K10415]
Dync1li1 (110547901): cytoplasmic dynein 1 light intermediate chain 1 [K10416]
Dync1li2 (110559740): cytoplasmic dynein 1 light intermediate chain 2 [K10416]
Dync2li1 (110558076): cytoplasmic dynein 2 light intermediate chain 1 [K10417]
Dynll1 (110545586): dynein light chain 1, cytoplasmic [K10418]
Dynll2 (110561634): dynein light chain 2, cytoplasmic [K10418]
Dynlrb2 (110549598): dynein light chain roadblock-type 2 [K10419]
Dynlrb1 (110550574): dynein light chain roadblock-type 1 isoform X2 [K10419]
110562913: dynein light chain roadblock-type 1-like [K10419]
Dynlt1 (110547871): dynein light chain Tctex-type 1 [K10420]
Dynlt3 (110565014): dynein light chain Tctex-type 3 [K10420]
Dctn2 (110561405): dynactin subunit 2 [K10424]
Dctn3 (110547131): dynactin subunit 3 [K10425]
Dctn4 (110546680): dynactin subunit 4 isoform X1 [K10426]
Dctn5 (110550651): dynactin subunit 5 [K10427]
Dctn6 (110548333): dynactin subunit 6 isoform X1 [K10428]
Dnai2 (110548100): dynein axonemal intermediate chain 2 [K11143]
Cenpe (110558604): centromeric protein E [K11498]
Tnnc2 (110549391): troponin C, skeletal muscle isoform X1 [K12042]
Tnni2 (110547275): troponin I, fast skeletal muscle [K12043]
Tnni3 (110561052): troponin I, cardiac muscle isoform X1 [K12044]
Tnnt2 (110548429): troponin T, cardiac muscle [K12045]
Tnnt3 (110546595): troponin T, fast skeletal muscle [K12046]
Acta2 (110561524): actin, aortic smooth muscle [K12313]
Actc1 (110555967): actin, alpha cardiac muscle [K12314]
Actg2 (110551239): actin, gamma-enteric smooth muscle [K12315]
Myo10 (110555466): myosin X [K12559]
Myl3 (110554994): myosin light chain 3 [K12749]
Myl4 (110545657): myosin light chain 4 [K12750]
Myl6b (110559391): myosin light chain 6 [K12751]
Myl6 (110559392): myosin light chain 6 [K12751]
Myl7 (110546082): myosin regulatory light chain 2, atrial isoform isoform X2 [K12754]
Myl9 (110556939): myosin regulatory light polypeptide 9 [K12755]
Myl10 (110557238): myosin regulatory light chain 10 isoform X2 [K12756]
110539680: myosin regulatory light chain 12 [K12757]
110539681: myosin regulatory light chain 12 [K12757]
110550148: myosin regulatory light chain 12 [K12757]
Myl11 (110548007): myosin regulatory light chain 11 [K12758]
Stard9 (110549900): StAR-related lipid transfer protein 9 [K16491]
Hook3 (110542951): protein Hook homolog 3 [K16536]
Actr1b (110545449): beta-centractin [K16575]
Actr1a (110556534): alpha-centractin isoform X1 [K16575]
Actr10 (110551824): actin-related protein 10 [K16576]
Bicdl1 (110545580): BICD family-like cargo adapter [K16756]
Bicdl2 (110545979): BICD family-like cargo adapter [K16756]
Kif23 (110550222): kinesin-like protein KIF23 isoform X2 [K17387]
Myo16 (110564650): myosin XVI [K17481]
110566645: myosin-7 [K17751]
Kif13a (110551937): kinesin family member 13 [K17914]
Kif13b (110559053): kinesin family member 13 [K17914]
Kif14 (110559082): kinesin family member 14 [K17915]
Kif16b (110557830): kinesin family member 16B [K17916]
Kif25 (110552577): kinesin family member 25 [K18627]
Kif7 (110562230): kinesin-like protein KIF7 isoform X1 [K18806]
Kif3b (110550077): kinesin family member 3B [K20196]
Kif3c (110557611): kinesin family member 3C [K20197]
Kif17 (110544997): kinesin family member 17 [K20198]
Myo7b (110552250): unconventional myosin-VIIb [K21868]
Kif21b (110548415): kinesin-like protein KIF21B isoform X1 [K24185]
Kif21a (110555352): kinesin-like protein KIF21A isoform X1 [K24185]
Kif27 (110559044): kinesin family member 27 [K24186]
110552776: myosin-3 [K24220]
110559418: myosin-4 [K24220]
110559419: myosin-1 [K24220]
110559420: myosin-8 isoform X1 [K24220]
Myh15 (110563765): myosin-15 [K24220]
Dnai3 (110558304): dynein axonemal intermediate chain 3 [K24722]
Dnai4 (110561845): dynein axonemal intermediate chain 4 [K24723]
Kifap3 (110549930): kinesin-associated protein 3 [K25388]
Dynlt2 (110558803): dynein light chain Tctex-type 2 [K25419]
Dynlt4 (110546532): dynein light chain Tctex-type 4 [K25420]
Dynlt5 (110561842): dynein light chain Tctex-type 5 [K25421]
Myo19 (110555251): myosin XIX [K25838]
Kif18b (110545622): kinesin family member 18B [K26156]
Kif19 (110547464): kinesin family member 19 [K26157]
110554721: kinesin family member 19 [K26157]

This pathway is Motor proteins - Meriones unguiculatus (Mongolian gerbil).
KEGG pathway mun04814
Class: Cellular Processes > Cell motility
